Purine and Pyrimidine Biosynthesis in Mannheimia succiniciproducens MBEL55E
Subsystem of EMBL GEMs Mannheimia succiniciproducens MBEL55E, a genome-scale metabolic model of Mannheimia succiniciproducens MBEL55E. It holds 23 reactions and 18 genes.
The model file names no subsystems; reactions are grouped by the subsystem or pathway that their identifiers have in BiGG, VMH, KEGG or MetaCyc, so a group may be only a fragment of its pathway.

- L-Aspartate + GTP + IMP => N6-(1,2-Dicarboxyethyl)-AMP + GDP + 2 H+ + Phosphate in the cytosol. Adenylosuccinate synthase (EC 6.3.4.4), encoded by WP_011200789.1.
- N6-(1,2-Dicarboxyethyl)-AMP <=> AMP + Fumarate in the cytosol. Adenylsuccinate lyase (EC 4.3.2.2), encoded by WP_011199479.1.
- (S)-2-[5-Amino-1-(5-phospho-D-ribosyl)imidazole-4-carboxamido]succinate <=> 5-Amino-1-(5-Phospho-D-ribosyl)imidazole-4-carboxamide + Fumarate in the cytosol. Adenylosuccinate lyase (EC 4.3.2.2), encoded by WP_011199479.1.
- 10-Formyltetrahydrofolate + 5-Amino-1-(5-Phospho-D-ribosyl)imidazole-4-carboxamide <=> 5-Formamido-1-(5-phospho-D-ribosyl)imidazole-4-carboxamide + 5,6,7,8-Tetrahydrofolate in the cytosol. Phosphoribosylaminoimidazolecarboxamide formyltransferase (EC 2.1.2.3), encoded by WP_011200471.1.
- H2O + IMP <=> 5-Formamido-1-(5-phospho-D-ribosyl)imidazole-4-carboxamide in the cytosol. IMP cyclohydrolase (EC 3.5.4.10), encoded by WP_011200471.1.
- 10-Formyltetrahydrofolate + N1-(5-Phospho-D-ribosyl)glycinamide <=> N2-Formyl-N1-(5-phospho-D-ribosyl)glycinamide + H+ + 5,6,7,8-Tetrahydrofolate in the cytosol. Phosphoribosylglycinamide formyltransferase (EC 2.1.2.2), encoded by WP_011199806.1.
- ATP + N2-Formyl-N1-(5-phospho-D-ribosyl)glycinamide + L-Glutamine + H2O => ADP + 2-(Formamido)-N1-(5-phospho-D-ribosyl)acetamidine + L-Glutamate + H+ + Phosphate in the cytosol. Phosphoribosylformylglycinamidine synthase (EC 6.3.5.3), encoded by WP_011200969.1.
- ATP + 2-(Formamido)-N1-(5-phospho-D-ribosyl)acetamidine => ADP + 5-amino-1-(5-phospho-D-ribosyl)imidazole + 2 H+ + Phosphate in the cytosol. Phosphoribosylaminoimidazole synthase (EC 6.3.3.1), encoded by WP_011199805.1.
- 5-amino-1-(5-phospho-D-ribosyl)imidazole + ATP + Bicarbonate => 5-phosphoribosyl-5-carboxyaminoimidazole + ADP + H+ + Phosphate in the cytosol. Phosphoribosylaminoimidazole carboxylase (EC 6.3.4.18), encoded by WP_011200208.1.
- 5-amino-1-(5-phospho-D-ribosyl)imidazole-4-carboxylate <=> 5-phosphoribosyl-5-carboxyaminoimidazole in the cytosol. Phosphoribosylaminoimidazole carboxylase (mutase rxn) (EC 5.4.99.18), encoded by WP_011200209.1.
- L-Aspartate + Carbamoyl phosphate => N-Carbamoyl-L-aspartate + H+ + Phosphate in the cytosol. Aspartate carbamoyltransferase (EC 2.1.3.2), no gene assigned.
- (S)-Dihydroorotate + H2O <=> N-Carbamoyl-L-aspartate + H+ in the cytosol. Dihydroorotase (EC 3.5.2.3), no gene assigned.
- ATP + L-Glutamine + H2O + UTP => ADP + CTP + L-Glutamate + 2 H+ + Phosphate in the cytosol. CTP synthase (glutamine) (EC 6.3.4.2), encoded by WP_011199437.1.
- (S)-Dihydroorotate + Ubiquinone-8 => Orotate + Ubiquinol-8 in the cytosol. Dihydoorotic acid dehydrogenase (quinone8), encoded by WP_011200211.1.
- Orotidine 5'-phosphate + Diphosphate <=> Orotate + 5-Phospho-alpha-D-ribose 1-diphosphate in the cytosol. Orotate phosphoribosyltransferase (EC 2.4.2.10), encoded by WP_011199433.1.
- L-Glutamine + H2O + 5-Phospho-alpha-D-ribose 1-diphosphate => L-Glutamate + Diphosphate + 5-Phospho-beta-D-ribosylamine in the cytosol. Glutamine phosphoribosyldiphosphate amidotransferase (EC 2.4.2.14), encoded by WP_011200180.1.
- ATP + Glycine + 5-Phospho-beta-D-ribosylamine <=> ADP + N1-(5-Phospho-D-ribosyl)glycinamide + H+ + Phosphate in the cytosol. Phosphoribosylglycinamide synthase (EC 6.3.4.13), encoded by WP_011200470.1.
- ATP + Formate + N1-(5-Phospho-D-ribosyl)glycinamide => ADP + N2-Formyl-N1-(5-phospho-D-ribosyl)glycinamide + H+ + Phosphate in the cytosol. GAR transformylase-T (EC 2.1.2.-), encoded by WP_041639520.1.
- (S)-Dihydroorotate + Menaquinone 8 => Menaquinol 8 + Orotate in the cytosol. Dihydroorotic acid (menaquinone-8), encoded by WP_011200211.1.
- H2O + IMP + Nicotinamide adenine dinucleotide => H+ + Nicotinamide adenine dinucleotide - reduced + Xanthosine 5'-phosphate in the cytosol. IMP dehydrogenase (EC 1.1.1.205), encoded by WP_011199953.1.
- ATP + L-Glutamine + H2O + Xanthosine 5'-phosphate => AMP + L-Glutamate + GMP + 2 H+ + Diphosphate in the cytosol. GMP synthase (EC 6.3.5.2), encoded by WP_011199951.1.
- H+ + Orotidine 5'-phosphate => CO2 + UMP in the cytosol. Orotidine-5'-phosphate decarboxylase (EC 4.1.1.23), encoded by WP_041639844.1.
- 5-amino-1-(5-phospho-D-ribosyl)imidazole-4-carboxylate + L-Aspartate + ATP => (S)-2-[5-Amino-1-(5-phospho-D-ribosyl)imidazole-4-carboxamido]succinate + ADP + H+ + Phosphate in the cytosol. Phosphoribosylaminoimidazolesuccinocarboxamide synthase (EC 6.3.2.6), encoded by WP_011200654.1.